Cysteine and methionine metabolism - Polynucleobacter duraquae
KEGG pathway pdq00270
Organism: Polynucleobacter duraquae (Prokaryotes > Bacteria > Betaproteobacteria > Polynucleobacter)
Genes are placed on KEGG's reference pathway by orthology. The organism may not use every step.
Class: Metabolism > Amino acid metabolism

[Methionine biosynthesis, aspartate => homoserine => methionine (module M00017, partly present)]
(1) L-Aspartate => 4-Phospho-L-aspartate. ATP + L-Aspartate <=> ADP + 4-Phospho-L-aspartate (R00480, EC 2.7.2.4). Catalysed by aspartate kinase: CL55_00009790.
(2) 4-Phospho-L-aspartate => L-Aspartate 4-semialdehyde. L-Aspartate 4-semialdehyde + Orthophosphate + NADP+ <=> 4-Phospho-L-aspartate + NADPH + H+ (R02291, EC 1.2.1.11). Catalysed by aspartate-semialdehyde dehydrogenase: CL55_00011140.
(3) L-Aspartate 4-semialdehyde <=> L-Homoserine. L-Homoserine + NAD+ <=> L-Aspartate 4-semialdehyde + NADH + H+ (R01773, EC 1.1.1.3). Catalysed by homoserine dehydrogenase: CL55_00014870. Alternatively: L-Homoserine + NADP+ <=> L-Aspartate 4-semialdehyde + NADPH + H+ (R01775, EC 1.1.1.3). Catalysed by homoserine dehydrogenase: CL55_00014870.
(4) L-Homoserine <=> O-Succinyl-L-homoserine. Succinyl-CoA + L-Homoserine <=> CoA + O-Succinyl-L-homoserine (R01777, EC 2.3.1.46). Catalysed by homoserine O-acetyltransferase/O-succinyltransferase: CL55_00019960.
(5) O-Succinyl-L-homoserine => L-Cystathionine. Reaction R03260. No gene is listed for this step.
(6) From the product of step 3: L-Homoserine => O-Phospho-L-homoserine. Reaction R01771. No gene is listed for this step.
(7) O-Phospho-L-homoserine => L-Cystathionine. Reaction R13363. No gene is listed for this step.
(8) L-Cystathionine => L-Homocysteine. Reaction R01286. No gene is listed for this step.
(9) L-Homocysteine => L-Methionine. 5-Methyltetrahydrofolate + L-Homocysteine <=> Tetrahydrofolate + L-Methionine (R00946, EC 2.1.1.13). Catalysed by 5-methyltetrahydrofolate--homocysteine methyltransferase: CL55_00019640, CL55_00019650.

[Methionine degradation (module M00035, partly present)]
(1) L-Methionine => S-Adenosyl-L-methionine. Orthophosphate + Diphosphate + S-Adenosyl-L-methionine <=> ATP + L-Methionine + H2O (R00177, EC 2.5.1.6). Catalysed by S-adenosylmethionine synthetase: CL55_00019880.
(2) S-Adenosyl-L-methionine => S-Adenosyl-L-homocysteine. Reaction R04858. No gene is listed for this step.
(3) S-Adenosyl-L-homocysteine => L-Homocysteine. S-Adenosyl-L-homocysteine + H2O <=> Adenosine + L-Homocysteine (R00192, EC 3.13.2.1). Catalysed by adenosylhomocysteinase: CL55_00019870.
(4) L-Serine + L-Homocysteine => L-Cystathionine. Reaction R01290. No gene is listed for this step.

[Further reactions]
- S-Adenosylmethioninamine => 5'-Methylthioadenosine. S-Adenosylmethioninamine + Putrescine <=> 5'-Methylthioadenosine + Spermidine (R01920, EC 2.5.1.16). Catalysed by spermidine synthase: CL55_00010460.
- 5'-Methylthioadenosine => 5-Methylthio-D-ribose. 5'-Methylthioadenosine + H2O <=> Adenine + 5-Methylthio-D-ribose (R01401, EC 3.2.2.9). Catalysed by adenosylhomocysteine nucleosidase: CL55_00009880.
- 5'-Methylthioadenosine => S-Methyl-5-thio-D-ribose 1-phosphate. 5'-Methylthioadenosine + Orthophosphate <=> Adenine + S-Methyl-5-thio-D-ribose 1-phosphate (R01402, EC 2.4.2.28). Catalysed by purine-nucleoside/S-methyl-5'-thioadenosine phosphorylase / adenosine deaminase: CL55_00010280.
- 4-Methylthio-2-oxobutanoic acid => L-Methionine. 4-Methylthio-2-oxobutanoic acid + L-Glutamate <=> L-Methionine + 2-Oxoglutarate (R07396, EC 2.6.1.57). Catalysed by aromatic-amino-acid transaminase: CL55_00014630.
- S-Adenosyl-L-homocysteine => S-Ribosyl-L-homocysteine. S-Adenosyl-L-homocysteine + H2O <=> S-Ribosyl-L-homocysteine + Adenine (R00194, EC 3.2.2.9). Catalysed by adenosylhomocysteine nucleosidase: CL55_00009880.
- L-Serine <=> O-Acetyl-L-serine. L-Serine + Acetyl-CoA <=> O-Acetyl-L-serine + CoA (R00586, EC 2.3.1.30). Catalysed by serine O-acetyltransferase: CL55_00009690.
- L-Homoserine => O-Acetyl-L-homoserine. Acetyl-CoA + L-Homoserine <=> CoA + O-Acetyl-L-homoserine (R01776, EC 2.3.1.31). Catalysed by homoserine O-acetyltransferase/O-succinyltransferase: CL55_00019960.
- 2-Oxobutanoate <=> (S)-2-Aminobutanoate. (S)-2-Aminobutanoate + 2-Oxoglutarate <=> 2-Oxobutanoate + L-Glutamate (R10991, EC 2.6.1.42). Catalysed by branched-chain amino acid aminotransferase: CL55_00018000.
- (S)-2-Aminobutanoate => gamma-L-Glutamyl-L-2-aminobutyrate. ATP + L-Glutamate + (S)-2-Aminobutanoate <=> ADP + Orthophosphate + gamma-L-Glutamyl-L-2-aminobutyrate (R10993, EC 6.3.2.2). Catalysed by glutamate---cysteine ligase: CL55_00019400.
- O-Succinyl-L-homoserine => L-Homocysteine. O-Succinyl-L-homoserine + Hydrogen sulfide <=> L-Homocysteine + Succinate (R01288, EC 2.5.1.-). Catalysed by O-succinylhomoserine sulfhydrylase: CL55_00011030.
- Mercaptopyruvate => Pyruvate. Mercaptopyruvate + Thioredoxin <=> Hydrogen sulfide + Pyruvate + Thioredoxin disulfide (R03105, EC 2.8.1.2). Catalysed by thiosulfate/3-mercaptopyruvate sulfurtransferase: CL55_00017030.
- O-Phospho-L-serine <=> 3-Phosphonooxypyruvate. O-Phospho-L-serine + 2-Oxoglutarate <=> 3-Phosphonooxypyruvate + L-Glutamate (R04173, EC 2.6.1.52). Catalysed by phosphoserine aminotransferase: CL55_00015850.
- O-Acetyl-L-serine => S-Sulfo-L-cysteine. O-Acetyl-L-serine + Thiosulfate <=> S-Sulfo-L-cysteine + Acetate (R03132, EC 2.5.1.144). Catalysed by S-sulfo-L-cysteine synthase (O-acetyl-L-serine-dependent): CL55_00015690.
- (2R)-3-Sulfolactate <=> 3-Sulfopyruvate. (2R)-3-Sulfolactate + NAD+ <=> 3-Sulfopyruvate + NADH + H+ (R07136, EC 1.1.1.37). Catalysed by malate dehydrogenase: CL55_00011260.
- (2R)-3-Sulfolactate <=> 3-Sulfopyruvate. (2R)-3-Sulfolactate + NADP+ <=> 3-Sulfopyruvate + NADPH + H+ (R07137, EC 1.1.1.338). Catalysed by (2R)-3-sulfolactate dehydrogenase (NADP+): CL55_00014430.
- (2R)-3-Sulfolactate => HSO3- + Pyruvate. (2R)-3-Sulfolactate <=> Pyruvate + HSO3- (R07633, EC 4.4.1.24). Catalysed by (2R)-sulfolactate sulfo-lyase subunit alpha: CL55_00014420; (2R)-sulfolactate sulfo-lyase subunit beta: CL55_00014410.
